EMBL GEMs Streptomyces monomycini NRRL B 24309: Cell Envelope Biosynthesis
Organism: Streptomyces monomycini NRRL B 24309
99 reactions and 60 genes.
The model file names no subsystems; reactions are grouped by the subsystem or pathway that their identifiers have in BiGG, VMH, KEGG or MetaCyc, so a group may be only a fragment of its pathway.

reaction | equation | compartment | EC | gene rule | PMID
3-oxoacyl-[acyl-carrier-protein] reductase (n-C4:0) | Acetoacetyl-ACP + H+ + NADPH ⇌ (3R)-3-Hydroxyacyl-[acyl-carrier protein] + NADP+ | cytosol | 1.1.1.100 | WP_030017159.1 or WP_030017954.1 or WP_030021328.1 or WP_030022780.1 or WP_030023967.1 or WP_078624734.1 | -
3-hydroxyacyl-[acyl-carrier-protein] dehydratase (n-C4:0) | (3R)-3-Hydroxyacyl-[acyl-carrier protein] → But-2-enoyl-[acyl-carrier protein] + H2O | cytosol | 4.2.1.58 | - | -
Enoyl-[acyl-carrier-protein] reductase (NADH) (n-C4:0) | But-2-enoyl-[acyl-carrier protein] + H+ + NADH → Butyryl-ACP (n-C4:0ACP) + NAD+ | cytosol | 2.3.1.- | WP_030018173.1 | -
3-oxoacyl-[acyl-carrier-protein] synthase (n-C6:0) | Butyryl-ACP (n-C4:0ACP) + H+ + Malonyl-[acyl-carrier protein] → 3-Oxohexanoyl-[acyl-carrier protein] + Acyl carrier protein + CO2 | cytosol | 2.3.1.86 | WP_030017247.1 or WP_030022577.1 or WP_030023113.1 or WP_030023323.1 | -
3-oxoacyl-[acyl-carrier-protein] reductase (n-C6:0) | 3-Oxohexanoyl-[acyl-carrier protein] + H+ + NADPH ⇌ (R)-3-Hydroxyhexanoyl-[acyl-carrier protein] + NADP+ | cytosol | 2.3.1.86 | WP_030017159.1 or WP_030017954.1 or WP_030021328.1 or WP_030022780.1 or WP_030023967.1 or WP_078624734.1 | -
3-hydroxyacyl-[acyl-carrier-protein] dehydratase (n-C6:0) | (R)-3-Hydroxyhexanoyl-[acyl-carrier protein] → H2O + Trans-Hex-2-enoyl-[acyl-carrier protein] | cytosol | 4.2.1.59 | - | -
Enoyl-[acyl-carrier-protein] reductase (NADH) (n-C6:0) | H+ + NADH + Trans-Hex-2-enoyl-[acyl-carrier protein] → Hexanoyl-ACP (n-C6:0ACP) + NAD+ | cytosol | 2.3.1.- | WP_030018173.1 | -
3-oxoacyl-[acyl-carrier-protein] synthase (n-C8:0) | H+ + Hexanoyl-ACP (n-C6:0ACP) + Malonyl-[acyl-carrier protein] → 3-Oxooctanoyl-[acyl-carrier protein] + Acyl carrier protein + CO2 | cytosol | 2.3.1.86 | WP_030017247.1 or WP_030022577.1 or WP_030023113.1 or WP_030023323.1 | -
3-oxoacyl-[acyl-carrier-protein] reductase (n-C8:0) | 3-Oxooctanoyl-[acyl-carrier protein] + H+ + NADPH ⇌ (R)-3-Hydroxyoctanoyl-[acyl-carrier protein] + NADP+ | cytosol | 2.3.1.86 | WP_030017159.1 or WP_030017954.1 or WP_030021328.1 or WP_030022780.1 or WP_030023967.1 or WP_078624734.1 | -
Acyl-[acyl-carrier-protein] synthetase (n-C14:0) | Acyl carrier protein + ATP + Tetradecanoate (n-C14:0) → AMP + Myristoyl-ACP (n-C14:0ACP) + Diphosphate | cytosol | 6.2.1.20 | WP_030017852.1 or WP_050502465.1 | -
3-oxoacyl-[acyl-carrier-protein] synthase (n-C16:0) | H+ + Malonyl-[acyl-carrier protein] + Myristoyl-ACP (n-C14:0ACP) → 3-Oxohexadecanoyl-[acyl-carrier protein] + Acyl carrier protein + CO2 | cytosol | 2.3.1.86 | WP_030017247.1 or WP_030022577.1 or WP_030023113.1 or WP_030023323.1 | -
3-oxoacyl-[acyl-carrier-protein] reductase (n-C16:0) | 3-Oxohexadecanoyl-[acyl-carrier protein] + H+ + NADPH ⇌ R-3-hydroxypalmitoyl-[acyl-carrier protein] + NADP+ | cytosol | 2.3.1.86 | WP_030017159.1 or WP_030017954.1 or WP_030021328.1 or WP_030022780.1 or WP_030023967.1 or WP_078624734.1 | -
3-hydroxyacyl-[acyl-carrier-protein] dehydratase (n-C16:0) | R-3-hydroxypalmitoyl-[acyl-carrier protein] → H2O + Trans-Hexadec-2-enoyl-[acyl-carrier protein] | cytosol | 4.2.1.59 | - | -
Enoyl-[acyl-carrier-protein] reductase (NADH) (n-C16:0) | H+ + NADH + Trans-Hexadec-2-enoyl-[acyl-carrier protein] → NAD+ + Palmitoyl-ACP (n-C16:0ACP) | cytosol | 1.3.1.9 | WP_030018173.1 | -
3-oxoacyl-[acyl-carrier-protein] synthase (n-C18:0) | H+ + Malonyl-[acyl-carrier protein] + Palmitoyl-ACP (n-C16:0ACP) → 3-Oxooctadecanoyl-[acyl-carrier protein] + Acyl carrier protein + CO2 | cytosol | 2.3.1.41 | WP_030017247.1 or WP_030022577.1 or WP_030023113.1 or WP_030023323.1 | -
3-oxoacyl-[acyl-carrier-protein] reductase (n-C18:0) | 3-Oxooctadecanoyl-[acyl-carrier protein] + H+ + NADPH ⇌ (R)-3-Hydroxyoctadecanoyl-[acyl-carrier protein] + NADP+ | cytosol | 1.1.1.100 | WP_030017159.1 or WP_030017954.1 or WP_030021328.1 or WP_030022780.1 or WP_030023967.1 or WP_078624734.1 | -
3-hydroxyacyl-[acyl-carrier-protein] dehydratase (n-C18:0) | (R)-3-Hydroxyoctadecanoyl-[acyl-carrier protein] → H2O + Trans-octadec-2-enoyl-[acyl-carrier protein] | cytosol | 4.2.1.61 | - | -
Enoyl-[acyl-carrier-protein] reductase (NADH) (n-C18:0) | H+ + NADH + Trans-octadec-2-enoyl-[acyl-carrier protein] → NAD+ + Octadecanoyl-ACP (n-C18:0ACP) | cytosol | 1.3.1.9 | WP_030018173.1 | -
Acyl-[acyl-carrier-protein] synthetase  (n-C14:1) | Acyl carrier protein + ATP + Tetradecenoate (n-C14:1) → AMP + Diphosphate + Cis-tetradec-7-enoyl-[acyl-carrier protein] (n-C14:1) | cytosol | 6.2.1.20 | WP_030017852.1 or WP_050502465.1 | -
3-oxoacyl-[acyl-carrier-protein] synthase (n-C16:1) | H+ + Malonyl-[acyl-carrier protein] + Cis-tetradec-7-enoyl-[acyl-carrier protein] (n-C14:1) → 3-oxo-cis-palm-9-eoyl-[acyl-carrier protein] + Acyl carrier protein + CO2 | cytosol | 2.3.1.41 | WP_030017247.1 or WP_030022577.1 or WP_030023113.1 or WP_030023323.1 | -
3-oxoacyl-[acyl-carrier-protein] reductase (n-C16:1) | 3-oxo-cis-palm-9-eoyl-[acyl-carrier protein] + H+ + NADPH → (R)-3-hydroxy-cis-palm-9-eoyl-[acyl-carrier protein] + NADP+ | cytosol | 1.1.1.100 | WP_030017159.1 or WP_030017954.1 or WP_030021328.1 or WP_030022780.1 or WP_030023967.1 or WP_078624734.1 | -
3-hydroxyacyl-[acyl-carrier-protein] dehydratase (n-C16:1) | (R)-3-hydroxy-cis-palm-9-eoyl-[acyl-carrier protein] → H2O + Trans-3-cis-9-palmitoleoyl-[acyl-carrier protein] | cytosol | 4.2.1.61 | - | -
Enoyl-[acyl-carrier-protein] reductase (NADH) (n-C16:1) | H+ + NADH + Trans-3-cis-9-palmitoleoyl-[acyl-carrier protein] → Cis-hexadec-9-enoyl-[acyl-carrier protein] (n-C16:1) + NAD+ | cytosol | 1.3.1.9 | WP_030018173.1 | -
3-oxoacyl-[acyl-carrier-protein] synthase (n-C18:1) | H+ + Cis-hexadec-9-enoyl-[acyl-carrier protein] (n-C16:1) + Malonyl-[acyl-carrier protein] → 3-oxo-cis-vacc-11-enoyl-[acyl-carrier protein] + Acyl carrier protein + CO2 | cytosol | 2.3.1.179 | WP_030017247.1 or WP_030022577.1 or WP_030023113.1 or WP_030023323.1 | -
3-oxoacyl-[acyl-carrier-protein] reductase (n-C18:1) | 3-oxo-cis-vacc-11-enoyl-[acyl-carrier protein] + H+ + NADPH → (R)-3-hydroxy-cis-vacc-11-enoyl-[acyl-carrier protein] + NADP+ | cytosol | 1.1.1.100 | WP_030017159.1 or WP_030017954.1 or WP_030021328.1 or WP_030022780.1 or WP_030023967.1 or WP_078624734.1 | -
3-hydroxyacyl-[acyl-carrier-protein] dehydratase (n-C18:1) | (R)-3-hydroxy-cis-vacc-11-enoyl-[acyl-carrier protein] → H2O + Trans-3-cis-11-vacceoyl-[acyl-carrier protein] | cytosol | 4.2.1.61 | - | -
Enoyl-[acyl-carrier-protein] reductase (NADH) (n-C18:1) | H+ + NADH + Trans-3-cis-11-vacceoyl-[acyl-carrier protein] → NAD+ + Cis-octadec-11-enoyl-[acyl-carrier protein] (n-C18:1) | cytosol | 1.3.1.9 | WP_030018173.1 | -
Acyl-[acyl-carrier-protein] synthetase  (n-C16:0) | Acyl carrier protein + ATP + Hexadecanoate (n-C16:0) → AMP + Palmitoyl-ACP (n-C16:0ACP) + Diphosphate | cytosol | 6.2.1.20 | WP_030017852.1 or WP_050502465.1 | -
Acyl-[acyl-carrier-protein] synthetase  (n-C16:1) | Acyl carrier protein + ATP + Hexadecenoate (n-C16:1) → AMP + Cis-hexadec-9-enoyl-[acyl-carrier protein] (n-C16:1) + Diphosphate | cytosol | - | WP_030017852.1 or WP_050502465.1 | -
Acyl-[acyl-carrier-protein] synthetase  (n-C18:1) | Acyl carrier protein + ATP + Octadecenoate (n-C18:1) → AMP + Cis-octadec-11-enoyl-[acyl-carrier protein] (n-C18:1) + Diphosphate | cytosol | - | WP_030017852.1 or WP_050502465.1 | -
Acyl-[acyl-carrier-protein] synthetase  (n-C18:0) | Acyl carrier protein + ATP + Octadecanoate (n-C18:0) → AMP + Octadecanoyl-ACP (n-C18:0ACP) + Diphosphate | cytosol | 6.2.1.20 | WP_030017852.1 or WP_050502465.1 | -
Acyl-[acyl-carrier-protein] synthetase  (n-C12:0) | Acyl carrier protein + ATP + Dodecanoate (n-C12:0) → AMP + Dodecanoyl-ACP (n-C12:0ACP) + Diphosphate | cytosol | 6.2.1. | WP_030017852.1 or WP_050502465.1 | -
3-oxoacyl-[acyl-carrier-protein] synthase (n-C14:0) | Dodecanoyl-ACP (n-C12:0ACP) + H+ + Malonyl-[acyl-carrier protein] → 3-Oxotetradecanoyl-[acyl-carrier protein] + Acyl carrier protein + CO2 | cytosol | 2.3.1.86 | WP_030017247.1 or WP_030022577.1 or WP_030023113.1 or WP_030023323.1 | -
3-oxoacyl-[acyl-carrier-protein] reductase (n-C14:0) | 3-Oxotetradecanoyl-[acyl-carrier protein] + H+ + NADPH ⇌ (R)-3-Hydroxytetradecanoyl-[acyl-carrier protein] + NADP+ | cytosol | 2.3.1.86 | WP_030017159.1 or WP_030017954.1 or WP_030021328.1 or WP_030022780.1 or WP_030023967.1 or WP_078624734.1 | -
Acyl-[acyl-carrier-protein] synthetase  (n-C10:0) | Acyl carrier protein + ATP + Decanoate (n-C10:0) → AMP + Decanoyl-ACP (n-C10:0ACP) + Diphosphate | cytosol | 6.2.1.20 | WP_030017852.1 or WP_050502465.1 | -
3-oxoacyl-[acyl-carrier-protein] synthase (n-C12:0) | Decanoyl-ACP (n-C10:0ACP) + H+ + Malonyl-[acyl-carrier protein] → 3-Oxododecanoyl-[acyl-carrier protein] + Acyl carrier protein + CO2 | cytosol | 2.3.1.86 | WP_030017247.1 or WP_030022577.1 or WP_030023113.1 or WP_030023323.1 | -
3-oxoacyl-[acyl-carrier-protein] reductase (n-C12:0) | 3-Oxododecanoyl-[acyl-carrier protein] + H+ + NADPH ⇌ (R)-3-Hydroxydodecanoyl-[acyl-carrier protein] + NADP+ | cytosol | 2.3.1.86 | WP_030017159.1 or WP_030017954.1 or WP_030021328.1 or WP_030022780.1 or WP_030023967.1 or WP_078624734.1 | -
Acyl-[acyl-carrier-protein] synthetase  (n-C8:0) | Acyl carrier protein + ATP + Octanoate (n-C8:0) → AMP + Octanoyl-ACP (n-C8:0ACP) + Diphosphate | cytosol | 6.2.1. | WP_030017852.1 or WP_050502465.1 | -
3-oxoacyl-[acyl-carrier-protein] synthase (n-C10:0) | H+ + Malonyl-[acyl-carrier protein] + Octanoyl-ACP (n-C8:0ACP) → 3-Oxodecanoyl-[acyl-carrier protein] + Acyl carrier protein + CO2 | cytosol | 2.3.1.86 | WP_030017247.1 or WP_030022577.1 or WP_030023113.1 or WP_030023323.1 | -
3-oxoacyl-[acyl-carrier-protein] reductase (n-C10:0) | 3-Oxodecanoyl-[acyl-carrier protein] + H+ + NADPH ⇌ (R)-3-Hydroxydecanoyl-[acyl-carrier protein] + NADP+ | cytosol | 2.3.1.86 | WP_030017159.1 or WP_030017954.1 or WP_030021328.1 or WP_030022780.1 or WP_030023967.1 or WP_078624734.1 | -
3-hydroxyacyl-[acyl-carrier-protein] dehydratase (n-C10:0) | (R)-3-Hydroxydecanoyl-[acyl-carrier protein] → H2O + Trans-Dec-2-enoyl-[acyl-carrier protein] | cytosol | 4.2.1.59 | - | -
Enoyl-[acyl-carrier-protein] reductase (NADH) (n-C10:0) | H+ + NADH + Trans-Dec-2-enoyl-[acyl-carrier protein] → Decanoyl-ACP (n-C10:0ACP) + NAD+ | cytosol | 2.3.1.- | WP_030018173.1 | -
Trans-2-decenoyl-ACP isomerase | Trans-Dec-2-enoyl-[acyl-carrier protein] ⇌ Cis-dec-3-enoyl-[acyl-carrier protein] (n-C10:1) | cytosol | - | - | -
3-oxoacyl-[acyl-carrier-protein] synthase (n-C12:1) | Cis-dec-3-enoyl-[acyl-carrier protein] (n-C10:1) + H+ + Malonyl-[acyl-carrier protein] → 3-oxo-cis-dodec-5-enoyl-[acyl-carrier protein] + Acyl carrier protein + CO2 | cytosol | 2.3.1.41 | WP_030017247.1 or WP_030022577.1 or WP_030023113.1 or WP_030023323.1 | -
3-oxoacyl-[acyl-carrier-protein] reductase (n-C12:1) | 3-oxo-cis-dodec-5-enoyl-[acyl-carrier protein] + H+ + NADPH → (R)-3-hydroxy-cis-dodec-5-enoyl-[acyl-carrier protein] + NADP+ | cytosol | 1.1.1.100 | WP_030017159.1 or WP_030017954.1 or WP_030021328.1 or WP_030022780.1 or WP_030023967.1 or WP_078624734.1 | -
3-hydroxyacyl-[acyl-carrier-protein] dehydratase (n-C12:1) | (R)-3-hydroxy-cis-dodec-5-enoyl-[acyl-carrier protein] → H2O + Trans-3-cis-5-dodecenoyl-[acyl-carrier protein] | cytosol | 4.2.1.61 | - | -
Enoyl-[acyl-carrier-protein] reductase (NADH) (n-C12:1) | H+ + NADH + Trans-3-cis-5-dodecenoyl-[acyl-carrier protein] → Cis-dodec-5-enoyl-[acyl-carrier protein] (n-C12:1) + NAD+ | cytosol | 1.3.1.9 | WP_030018173.1 | -
3-oxoacyl-[acyl-carrier-protein] synthase (n-C14:1) | Cis-dodec-5-enoyl-[acyl-carrier protein] (n-C12:1) + H+ + Malonyl-[acyl-carrier protein] → 3-oxo-cis-myristol-7-eoyl-[acyl-carrier protein] + Acyl carrier protein + CO2 | cytosol | 2.3.1.41 | WP_030017247.1 or WP_030022577.1 or WP_030023113.1 or WP_030023323.1 | -
3-oxoacyl-[acyl-carrier-protein] reductase (n-C14:1) | 3-oxo-cis-myristol-7-eoyl-[acyl-carrier protein] + H+ + NADPH → (R)-3-hydroxy-cis-myristol-7-eoyl-[acyl-carrier protein] + NADP+ | cytosol | 1.1.1.100 | WP_030017159.1 or WP_030017954.1 or WP_030021328.1 or WP_030022780.1 or WP_030023967.1 or WP_078624734.1 | -
3-hydroxyacyl-[acyl-carrier-protein] dehydratase (n-C14:1) | (R)-3-hydroxy-cis-myristol-7-eoyl-[acyl-carrier protein] → H2O + Trans-3-cis-7-myristoleoyl-[acyl-carrier protein] | cytosol | 4.2.1.61 | - | -
Enoyl-[acyl-carrier-protein] reductase (NADH) (n-C14:1) | H+ + NADH + Trans-3-cis-7-myristoleoyl-[acyl-carrier protein] → NAD+ + Cis-tetradec-7-enoyl-[acyl-carrier protein] (n-C14:1) | cytosol | 1.3.1.9 | WP_030018173.1 | -
D-alanine-D-alanine ligase (reversible) | 2 D-Alanine + ATP ⇌ ADP + D-Alanyl-D-alanine + H+ + Phosphate | cytosol | 6.3.2.4 | WP_030018370.1 or WP_030019081.1 or WP_050502379.1 | -
UDP-N-acetylmuramoyl-L-alanyl-D-glutamyl-meso-2,6-diaminopimeloyl-D-alanyl-D-alanine synthetase | D-Alanyl-D-alanine + ATP + UDP-N-acetylmuramoyl-L-alanyl-D-gamma-glutamyl-meso-2,6-diaminopimelate → ADP + H+ + Phosphate + UDP-N-acetylmuramoyl-L-alanyl-D-glutamyl-meso-2,6-diaminopimeloyl-D-alanyl-D-alanine | cytosol | 6.3.2.10 | WP_030024669.1 | -
Phospho-N-acetylmuramoyl-pentapeptide-transferase (meso-2,6-diaminopimelate) | Undecaprenyl phosphate + UDP-N-acetylmuramoyl-L-alanyl-D-glutamyl-meso-2,6-diaminopimeloyl-D-alanyl-D-alanine → Undecaprenyl-diphospho-N-acetylmuramoyl-L-alanyl-D-glutamyl-meso-2,6-diaminopimeloyl-D-alanyl-D-alanine + UMP | cytosol | 2.7.8.13 | WP_030024670.1 | -
UDP-N-acetylglucosamine-N-acetylmuramyl-(pentapeptide)pyrophosphoryl-undecaprenol N-acetylglucosamine transferase | UDP-N-acetyl-D-glucosamine + Undecaprenyl-diphospho-N-acetylmuramoyl-L-alanyl-D-glutamyl-meso-2,6-diaminopimeloyl-D-alanyl-D-alanine → H+ + Undecaprenyl-diphospho-N-acetylmuramoyl-(N-acetylglucosamine)-L-ala-D-glu-meso-2,6-diaminopimeloyl-D-ala-D-ala + UDP | cytosol | 2.4.1.227 | WP_030024673.1 | -
PBP substrate translocator | Undecaprenyl-diphospho-N-acetylmuramoyl-(N-acetylglucosamine)-L-ala-D-glu-meso-2,6-diaminopimeloyl-D-ala-D-ala [cytosol] ⇌ Undecaprenyl-diphospho-N-acetylmuramoyl-(N-acetylglucosamine)-L-ala-D-glu-meso-2,6-diaminopimeloyl-D-ala-D-ala [extracellular space] | several | - | WP_030019926.1 | -
Ethanolamine ammonia-lyase | Ethanolamine → Acetaldehyde + Ammonium | cytosol | 4.3.1.7 | - | -
Fatty-acid-CoA ligase (decanoate transport via vectoral Co-A coupling) | ATP [cytosol] + CoA [cytosol] + Decanoate (n-C10:0) [periplasm] + H+ [periplasm] → AMP [cytosol] + Decanoyl-CoA (n-C10:0CoA) [cytosol] + H+ [cytosol] + Diphosphate [cytosol] | several | - | WP_030018157.1 or WP_030018171.1 or WP_030018786.1 or WP_030021411.1 or WP_030024459.1 or WP_050502281.1 | -
Fatty-acid-CoA thioesterase (decanoate) | Decanoyl-CoA (n-C10:0CoA) + H2O → CoA + Decanoate (n-C10:0) + H+ | cytosol | 3.1.2.2 | WP_030018900.1 or WP_030023261.1 | -
Fatty-acid-CoA ligase (dodecanoate transport via vectoral Co-A coupling) | ATP [cytosol] + CoA [cytosol] + Dodecanoate (n-C12:0) [periplasm] + H+ [periplasm] → AMP [cytosol] + Dodecanoyl-CoA (n-C12:0CoA) [cytosol] + H+ [cytosol] + Diphosphate [cytosol] | several | - | WP_030018157.1 or WP_030018171.1 or WP_030018786.1 or WP_030021411.1 or WP_030024459.1 or WP_050502281.1 | -
Fatty-acid-CoA thioesterase (dodecanoate) | Dodecanoyl-CoA (n-C12:0CoA) + H2O → CoA + Dodecanoate (n-C12:0) + H+ | cytosol | 3.1.2.2 | WP_030018900.1 or WP_030023261.1 | -
Fatty-acid-CoA ligase (tetradecanoate transport via vectoral Co-A coupling) | ATP [cytosol] + CoA [cytosol] + H+ [periplasm] + Tetradecanoate (n-C14:0) [periplasm] → AMP [cytosol] + H+ [cytosol] + Diphosphate [cytosol] + Tetradecanoyl-CoA (n-C14:0CoA) [cytosol] | several | - | WP_030018157.1 or WP_030018171.1 or WP_030018786.1 or WP_030021411.1 or WP_030024459.1 or WP_050502281.1 | -
Fatty-acid-CoA thioesterase (tetradecanoate) | H2O + Tetradecanoyl-CoA (n-C14:0CoA) → CoA + H+ + Tetradecanoate (n-C14:0) | cytosol | 3.1.2.2 | WP_030018900.1 or WP_030021674.1 or WP_030023261.1 | -
Fatty-acid-CoA ligase (tetradecenoate transport via vectoral Co-A coupling) | ATP [cytosol] + CoA [cytosol] + H+ [periplasm] + Tetradecenoate (n-C14:1) [periplasm] → AMP [cytosol] + H+ [cytosol] + Diphosphate [cytosol] + Tetradecenoyl-CoA (n-C14:1CoA) [cytosol] | several | - | WP_030018157.1 or WP_030018171.1 or WP_030018786.1 or WP_030021411.1 or WP_030024459.1 or WP_050502281.1 | -
Fatty-acid-CoA thioesterase (tetradecenoate) | H2O + Tetradecenoyl-CoA (n-C14:1CoA) → CoA + H+ + Tetradecenoate (n-C14:1) | cytosol | - | WP_030018900.1 or WP_030023261.1 | -
Fatty-acid-CoA ligase (hexadecanoate transport via vectoral Co-A coupling) | ATP [cytosol] + CoA [cytosol] + H+ [periplasm] + Hexadecanoate (n-C16:0) [periplasm] → AMP [cytosol] + H+ [cytosol] + Palmitoyl-CoA (n-C16:0CoA) [cytosol] + Diphosphate [cytosol] | several | - | WP_030018157.1 or WP_030018171.1 or WP_030018786.1 or WP_030021411.1 or WP_030024459.1 or WP_050502281.1 | -
Fatty-acid-CoA thioesterase (hexadecanoate) | H2O + Palmitoyl-CoA (n-C16:0CoA) → CoA + H+ + Hexadecanoate (n-C16:0) | cytosol | 3.1.2.22 | WP_030018900.1 or WP_030021674.1 or WP_030023261.1 | -
Fatty-acid-CoA ligase (hexadecenoate transport via vectoral Co-A coupling) | ATP [cytosol] + CoA [cytosol] + H+ [periplasm] + Hexadecenoate (n-C16:1) [periplasm] → AMP [cytosol] + H+ [cytosol] + Hexadecenoyl-CoA (n-C16:1CoA) [cytosol] + Diphosphate [cytosol] | several | - | WP_030018157.1 or WP_030018171.1 or WP_030018786.1 or WP_030021411.1 or WP_030024459.1 or WP_050502281.1 | -
Fatty-acid-CoA thioesterase (hexadecenoate) | H2O + Hexadecenoyl-CoA (n-C16:1CoA) → CoA + H+ + Hexadecenoate (n-C16:1) | cytosol | - | WP_030018900.1 or WP_030021674.1 or WP_030023261.1 | -
Fatty-acid-CoA ligase (octadecanoate transport via vectoral Co-A coupling) | ATP [cytosol] + CoA [cytosol] + H+ [periplasm] + Octadecanoate (n-C18:0) [periplasm] → AMP [cytosol] + H+ [cytosol] + Diphosphate [cytosol] + Stearoyl-CoA (n-C18:0CoA) [cytosol] | several | - | WP_030018157.1 or WP_030018171.1 or WP_030018786.1 or WP_030021411.1 or WP_030024459.1 or WP_050502281.1 | -
Fatty-acid-CoA thioesterase (octadecanoate) | H2O + Stearoyl-CoA (n-C18:0CoA) → CoA + H+ + Octadecanoate (n-C18:0) | cytosol | 3.1.2.2 | WP_030018900.1 or WP_030023261.1 | -
Fatty-acid-CoA ligase (octadecenoate transport via vectoral Co-A coupling) | ATP [cytosol] + CoA [cytosol] + H+ [periplasm] + Octadecenoate (n-C18:1) [periplasm] → AMP [cytosol] + H+ [cytosol] + Octadecenoyl-CoA (n-C18:1CoA) [cytosol] + Diphosphate [cytosol] | several | - | WP_030018157.1 or WP_030018171.1 or WP_030018786.1 or WP_030021411.1 or WP_030024459.1 or WP_050502281.1 | -
Fatty-acid-CoA thioesterase (octadecenoate) | H2O + Octadecenoyl-CoA (n-C18:1CoA) → CoA + H+ + Octadecenoate (n-C18:1) | cytosol | - | WP_030018900.1 or WP_030023261.1 | -
Fatty-acid-CoA ligase (hexanoate transport via vectoral Co-A coupling) | ATP [cytosol] + CoA [cytosol] + H+ [periplasm] + Hexanoate (n-C6:0) [periplasm] → AMP [cytosol] + H+ [cytosol] + Hexanoyl-CoA (n-C6:0CoA) [cytosol] + Diphosphate [cytosol] | several | - | WP_030018157.1 or WP_030018171.1 or WP_030018786.1 or WP_030021411.1 or WP_030024459.1 or WP_050502281.1 | -
Fatty-acid-CoA thioesterase (hexanoate) | H2O + Hexanoyl-CoA (n-C6:0CoA) → CoA + H+ + Hexanoate (n-C6:0) | cytosol | - | WP_030018900.1 or WP_030023261.1 | -
Fatty-acid-CoA ligase (octanoate transport via vectoral Co-A coupling) | ATP [cytosol] + CoA [cytosol] + H+ [periplasm] + Octanoate (n-C8:0) [periplasm] → AMP [cytosol] + H+ [cytosol] + Octanoyl-CoA (n-C8:0CoA) [cytosol] + Diphosphate [cytosol] | several | - | WP_030018157.1 or WP_030018171.1 or WP_030018786.1 or WP_030021411.1 or WP_030024459.1 or WP_050502281.1 | -
Fatty-acid-CoA thioesterase (octanoate) | H2O + Octanoyl-CoA (n-C8:0CoA) → CoA + H+ + Octanoate (n-C8:0) | cytosol | - | WP_030018900.1 or WP_030023261.1 | -
Glucosamine-1-phosphate N-acetyltransferase | Acetyl-CoA + D-Glucosamine 1-phosphate → N-Acetyl-D-glucosamine 1-phosphate + CoA + H+ | cytosol | 2.3.1.157 | WP_030020132.1 or WP_030023843.1 | -
UDP-N-acetylglucosamine diphosphorylase | N-Acetyl-D-glucosamine 1-phosphate + H+ + UTP → Diphosphate + UDP-N-acetyl-D-glucosamine | cytosol | 2.7.7.23 | WP_030020132.1 or WP_030023843.1 | -
UDP-N-acetylglucosamine 1-carboxyvinyltransferase | Phosphoenolpyruvate + UDP-N-acetyl-D-glucosamine → Phosphate + UDP-N-acetyl-3-O-(1-carboxyvinyl)-D-glucosamine | cytosol | 2.5.1.7 | WP_030018028.1 | -
UDP-N-acetylenolpyruvoylglucosamine reductase | H+ + NADPH + UDP-N-acetyl-3-O-(1-carboxyvinyl)-D-glucosamine → NADP+ + UDP-N-acetylmuramate | cytosol | 1.3.1.98 | WP_030017014.1 | -
UDP-N-acetylmuramoyl-L-alanine synthetase | L-Alanine + ATP + UDP-N-acetylmuramate → ADP + H+ + Phosphate + UDP-N-acetylmuramoyl-L-alanine | cytosol | 6.3.2.8 | WP_030024421.1 | -
UDP-N-acetylmuramoyl-L-alanyl-D-glutamate synthetase | ATP + D-Glutamate + UDP-N-acetylmuramoyl-L-alanine → ADP + H+ + Phosphate + UDP-N-acetylmuramoyl-L-alanyl-D-glutamate | cytosol | 6.3.2.9 | WP_030024671.1 | -
UDP-N-acetylmuramoyl-L-alanyl-D-glutamyl-meso-2,6-diaminopimelate synthetase | Meso-2,6-Diaminoheptanedioate + ATP + UDP-N-acetylmuramoyl-L-alanyl-D-glutamate → ADP + H+ + Phosphate + UDP-N-acetylmuramoyl-L-alanyl-D-gamma-glutamyl-meso-2,6-diaminopimelate | cytosol | 6.3.2.13 | WP_030018654.1 or WP_030024668.1 | -
UTP-glucose-1-phosphate uridylyltransferase (irreversible) | D-Glucose 1-phosphate + H+ + UTP → Diphosphate + UDPglucose | cytosol | 2.7.7.9 | WP_030019893.1 or WP_030024313.1 | -
UDPglucose 6-dehydrogenase | H2O + 2 NAD+ + UDPglucose → 3 H+ + 2 NADH + UDP-D-glucuronate | cytosol | 1.1.1.22 | WP_030017861.1 or WP_030021671.1 or WP_030022416.1 | -
Glutamine-fructose-6-phosphate transaminase | D-Fructose 6-phosphate + L-Glutamine → D-Glucosamine 6-phosphate + L-Glutamate | cytosol | 2.6.1.16 | WP_030016965.1 or WP_030018891.1 or WP_030024000.1 | -
Phosphoglucosamine mutase | D-Glucosamine 1-phosphate ⇌ D-Glucosamine 6-phosphate | cytosol | 5.4.2.10 | - | -
Glutamate racemase | D-Glutamate ⇌ L-Glutamate | cytosol | 5.1.1.3 | WP_030017562.1 | -
Murein D,D-carboxypeptidase (murein5px4p) (periplasm) | H2O + Two disacharide linked murein units, pentapeptide crosslinked tetrapeptide (A2pm->D-ala) (middle of chain) → D-Alanine + Two disacharide linked murein units, tetrapeptide corsslinked tetrapeptide (A2pm->D-ala) (middle of chain) | extracellular space | 3.4.16.4 | WP_030019762.1 or WP_030024593.1 | -
Murein D,D-carboxypeptidase (murein5px4px4p) (periplasm) | H2O + Three disacharide linked murein units (pentapeptide crosslinked tetrapeptide (A2pm->D-ala) tetrapeptide corsslinked tetrapeptide (A2pm->D-ala)) (middle of chain) → D-Alanine + Three disacharide linked murein units (tetrapeptide crosslinked tetrapeptide (A2pm->D-ala) & tetrapeptide corsslinked tetrapeptide (A2pm->D-ala)) (middle of chain) | extracellular space | 3.4.16.4 | WP_030019762.1 or WP_030024593.1 | -
Murein D,D-carboxypeptidase (murein5p5p) (periplasm) | H2O + Two linked disacharide pentapeptide murein units (uncrosslinked, middle of chain) → D-Alanine + Two linked disacharide pentapeptide and tetrapeptide murein units (uncrosslinked, middle of chain) | extracellular space | 3.4.16.4 | WP_030019762.1 or WP_030024593.1 | -
Murein D,D-carboxypeptidase (murein5p4p) (periplasm) | H2O + Two linked disacharide pentapeptide and tetrapeptide murein units (uncrosslinked, middle of chain) → D-Alanine + Two linked disacharide tetrapeptide murein units (uncrosslinked, middle of chain) | extracellular space | 3.4.16.4 | WP_030019762.1 or WP_030024593.1 | -
Murein D,D-carboxypeptidase (murein5p3p) (periplasm) | H2O + Two linked disacharide pentapeptide and tripeptide murein units (uncrosslinked, middle of chain) → D-Alanine + Two linked disacharide tetrapeptide and tripeptide murein units (uncrosslinked, middle of chain) | extracellular space | 3.4.16.4 | WP_030019762.1 or WP_030024593.1 | -
Myo-inositol 1-phosphatase | H2O + 1D-myo-Inositol 1-phosphate → Myo-Inositol + Phosphate | cytosol | 3.1.3.25 | WP_030018460.1 or WP_030020399.1 or WP_030021220.1 or WP_030022112.1 or WP_063726014.1 | -
DTDP-4-dehydrorhamnose reductase | DTDP-4-dehydro-6-deoxy-L-mannose + H+ + NADPH → DTDP-L-rhamnose + NADP+ | cytosol | 1.1.1.133 | WP_030019895.1 | -
Undecaprenyl-diphosphatase | H2O + Undecaprenyl diphosphate → H+ + Phosphate + Undecaprenyl phosphate | cytosol | - | WP_030020119.1 or WP_030021083.1 or WP_078623998.1 | -
GDP-mannose phyrophosphatase | GDP-D-mannose + H2O → GMP + 2 H+ + D-Mannose 1-phosphate | cytosol | 3.6.1.21 | - | -
Mannose-1-phosphate guanylyltransferase (GDP) | GDP + H+ + D-Mannose 1-phosphate → GDP-D-mannose + Phosphate | cytosol | 2.7.7.22 | WP_030019030.1 or WP_030021683.1 or WP_033037513.1 | -